Organism: Galactobacter caseinivorans. Proteins placed by automatic annotation (unreviewed entries).

Sub-pathway: 1-deoxy-D-xylulose 5-phosphate from D-glyceraldehyde 3-phosphate and pyruvate
Step 1 of 1: 1-deoxy-D-xylulose-5-phosphate synthase (EC 2.2.1.7). Genes: dxs (DWQ67_02525, A0A496PMF5)
  D-glyceraldehyde 3-phosphate + pyruvate + H(+) = 1-deoxy-D-xylulose 5-phosphate + CO2 [RHEA:12605]

Pathway: 1-deoxy-D-xylulose 5-phosphate biosynthesis (metabolic intermediate biosynthesis) in Galactobacter caseinivorans.
